One subsystem of Aliivibrio_sp__A16_bc60__testmultiplegenomes_RAST_fbamodel_SEED_model (TheMEMOLab/SalmonMicrobialGenomeAtlas_SMGA), a genome-scale metabolic model of Aliivibrio sp.: 20 reactions and 29 genes.
The model file names no subsystems; reactions are grouped by the subsystem or pathway that their identifiers have in BiGG, VMH, KEGG or MetaCyc, so a group may be only a fragment of its pathway.

reaction | equation | compartment | EC | gene rule | PMID
L-Alanine:glyoxylate aminotransferase | L-Alanine + Glyoxalate <=> Pyruvate + Glycine | cytosol_0 | 2.6.1.44 | Aliivibrio_sp._A16_bc60__testmultiplegenomes.RAST.CDS.267 | -
L-Alanine:2-oxoglutarate aminotransferase | 2-Oxoglutarate + L-Alanine <=> Pyruvate + L-Glutamate | cytosol_0 | 2.6.1.2 | Aliivibrio_sp._A16_bc60__testmultiplegenomes.RAST.CDS.2452 | -
L-Alanine:NAD+ oxidoreductase (deaminating) | H2O + NAD + L-Alanine <=> NADH + NH3 + Pyruvate + H+ | cytosol_0 | 1.4.1.1 | Aliivibrio_sp._A16_bc60__testmultiplegenomes.RAST.CDS.1527 | -
L glutamine D fructose 6 phosphate isomerase deaminating | L-Glutamine + D-fructose-6-phosphate <=> L-Glutamate + D-Glucosamine phosphate | cytosol_0 | 2.6.1.16 | Aliivibrio_sp._A16_bc60__testmultiplegenomes.RAST.CDS.408 | -
L-Glutamate:NAD+ oxidoreductase (deaminating) | H2O + NAD + L-Glutamate <=> NADH + NH3 + 2-Oxoglutarate + H+ | cytosol_0 | 1.4.1.2, 1.4.1.3, 1.4.1.4 | Aliivibrio_sp._A16_bc60__testmultiplegenomes.RAST.CDS.1957 | -
L-Glutamate:NADP+ oxidoreductase (deaminating) | H2O + NADP + L-Glutamate <=> NADPH + NH3 + 2-Oxoglutarate + H+ | cytosol_0 | 1.4.1.3, 1.4.1.4 | (Aliivibrio_sp._A16_bc60__testmultiplegenomes.RAST.CDS.2263 or Aliivibrio_sp._A16_bc60__testmultiplegenomes.RAST.CDS.1788 or Aliivibrio_sp._A16_bc60__testmultiplegenomes.RAST.CDS.142) or Aliivibrio_sp._A16_bc60__testmultiplegenomes.RAST.CDS.143 | -
L-Aspartate:2-oxoglutarate aminotransferase | 2-Oxoglutarate + L-Aspartate <=> L-Glutamate + Oxaloacetate | cytosol_0 | 2.6.1.1 | Aliivibrio_sp._A16_bc60__testmultiplegenomes.RAST.CDS.3383 or (Aliivibrio_sp._A16_bc60__testmultiplegenomes.RAST.CDS.4226 or Aliivibrio_sp._A16_bc60__testmultiplegenomes.RAST.CDS.2186 or Aliivibrio_sp._A16_bc60__testmultiplegenomes.RAST.CDS.2739) | -
L-Glutamate:ammonia ligase (ADP-forming) | ATP + NH3 + L-Glutamate => ADP + Phosphate + L-Glutamine + H+ | cytosol_0 | 6.3.1.2 | Aliivibrio_sp._A16_bc60__testmultiplegenomes.RAST.CDS.705 | -
L-aspartate:L-glutamine amido-ligase (AMP-forming) | H2O + ATP + L-Aspartate + L-Glutamine => PPi + AMP + L-Glutamate + 2 H+ + L-Asparagine | cytosol_0 | 6.3.5.4 | Aliivibrio_sp._A16_bc60__testmultiplegenomes.RAST.CDS.1422 | -
L glutamate 1 carboxy lyase 4 aminobutanoate forming | L-Glutamate + H+ => CO2 + GABA | cytosol_0 | 4.1.1.15 | Aliivibrio_sp._A16_bc60__testmultiplegenomes.RAST.CDS.1696 or Aliivibrio_sp._A16_bc60__testmultiplegenomes.RAST.CDS.1516 | -
L-Glutamate:NADP+ oxidoreductase (transaminating) | NADP + 2 L-Glutamate <=> NADPH + 2-Oxoglutarate + L-Glutamine + H+ | cytosol_0 | 1.4.1.13 | (Aliivibrio_sp._A16_bc60__testmultiplegenomes.RAST.CDS.142 or Aliivibrio_sp._A16_bc60__testmultiplegenomes.RAST.CDS.1788 or Aliivibrio_sp._A16_bc60__testmultiplegenomes.RAST.CDS.2263) and Aliivibrio_sp._A16_bc60__testmultiplegenomes.RAST.CDS.143 | -
L-Glutamine amidohydrolase | H2O + L-Glutamine => NH3 + L-Glutamate | cytosol_0 | 3.5.1.2, 3.5.1.38, 6.3.5.4 | Aliivibrio_sp._A16_bc60__testmultiplegenomes.RAST.CDS.181 or Aliivibrio_sp._A16_bc60__testmultiplegenomes.RAST.CDS.1080 or Aliivibrio_sp._A16_bc60__testmultiplegenomes.RAST.CDS.1079 | -
S 1 pyrroline 5 carboxylate NADP plus oxidoreductase | 2 H2O + NADP + 1-Pyrroline-5-carboxylate <=> NADPH + L-Glutamate + H+ | cytosol_0 | 1.5.1.12 | Aliivibrio_sp._A16_bc60__testmultiplegenomes.RAST.CDS.3433 | -
L-Asparagine amidohydrolase | H2O + L-Asparagine => NH3 + L-Aspartate | cytosol_0 | 3.5.1.1, 3.5.1.38 | Aliivibrio_sp._A16_bc60__testmultiplegenomes.RAST.CDS.2419 | -
L-Aspartic acid:oxygen oxidoreductase (deaminating) | H2O + O2 + L-Aspartate => NH3 + H2O2 + Oxaloacetate | cytosol_0 | 1.4.3.16, 1.4.3.2 | Aliivibrio_sp._A16_bc60__testmultiplegenomes.RAST.CDS.113 | -
aspartate racemase | L-Aspartate <=> D-Aspartate | cytosol_0 | 5.1.1.13 | Aliivibrio_sp._A16_bc60__testmultiplegenomes.RAST.CDS.2269 | -
L-Citrulline:L-aspartate ligase (AMP-forming) | ATP + L-Aspartate + Citrulline => PPi + AMP + 2 H+ + L-Argininosuccinate | cytosol_0 | 6.3.4.5 | Aliivibrio_sp._A16_bc60__testmultiplegenomes.RAST.CDS.343 | -
2 Nomega L argininosuccinate arginine lyase fumarate forming | L-Argininosuccinate <=> L-Arginine + Fumarate | cytosol_0 | 4.3.2.1 | Aliivibrio_sp._A16_bc60__testmultiplegenomes.RAST.CDS.342 or Aliivibrio_sp._A16_bc60__testmultiplegenomes.RAST.CDS.1193 | -
L-Aspartate ammonia-lyase | L-Aspartate <=> NH3 + Fumarate | cytosol_0 | 3.5.1.38, 4.3.1.1 | Aliivibrio_sp._A16_bc60__testmultiplegenomes.RAST.CDS.394 | -
Carbon dioxide ammonia ligase ADP forming carbamate phosphorylating | H2O + 2 ATP + CO2 + NH3 => 2 ADP + Phosphate + 3 H+ + Carbamoylphosphate | cytosol_0 | 6.3.4.16, 6.3.4.16- | Aliivibrio_sp._A16_bc60__testmultiplegenomes.RAST.CDS.96 | -

Genes: Aliivibrio_sp._A16_bc60__testmultiplegenomes.RAST.CDS.113, Aliivibrio_sp._A16_bc60__testmultiplegenomes.RAST.CDS.1422, Aliivibrio_sp._A16_bc60__testmultiplegenomes.RAST.CDS.2452, Aliivibrio_sp._A16_bc60__testmultiplegenomes.RAST.CDS.342, Aliivibrio_sp._A16_bc60__testmultiplegenomes.RAST.CDS.1193, Aliivibrio_sp._A16_bc60__testmultiplegenomes.RAST.CDS.267, Aliivibrio_sp._A16_bc60__testmultiplegenomes.RAST.CDS.408, Aliivibrio_sp._A16_bc60__testmultiplegenomes.RAST.CDS.1957, Aliivibrio_sp._A16_bc60__testmultiplegenomes.RAST.CDS.2269, Aliivibrio_sp._A16_bc60__testmultiplegenomes.RAST.CDS.705, Aliivibrio_sp._A16_bc60__testmultiplegenomes.RAST.CDS.96, Aliivibrio_sp._A16_bc60__testmultiplegenomes.RAST.CDS.181, Aliivibrio_sp._A16_bc60__testmultiplegenomes.RAST.CDS.1080, Aliivibrio_sp._A16_bc60__testmultiplegenomes.RAST.CDS.1079, Aliivibrio_sp._A16_bc60__testmultiplegenomes.RAST.CDS.2263, Aliivibrio_sp._A16_bc60__testmultiplegenomes.RAST.CDS.1788, Aliivibrio_sp._A16_bc60__testmultiplegenomes.RAST.CDS.142, Aliivibrio_sp._A16_bc60__testmultiplegenomes.RAST.CDS.143, Aliivibrio_sp._A16_bc60__testmultiplegenomes.RAST.CDS.1527, Aliivibrio_sp._A16_bc60__testmultiplegenomes.RAST.CDS.3383, Aliivibrio_sp._A16_bc60__testmultiplegenomes.RAST.CDS.4226, Aliivibrio_sp._A16_bc60__testmultiplegenomes.RAST.CDS.2186, Aliivibrio_sp._A16_bc60__testmultiplegenomes.RAST.CDS.2739, Aliivibrio_sp._A16_bc60__testmultiplegenomes.RAST.CDS.1696, Aliivibrio_sp._A16_bc60__testmultiplegenomes.RAST.CDS.1516, Aliivibrio_sp._A16_bc60__testmultiplegenomes.RAST.CDS.343, Aliivibrio_sp._A16_bc60__testmultiplegenomes.RAST.CDS.2419, Aliivibrio_sp._A16_bc60__testmultiplegenomes.RAST.CDS.394, Aliivibrio_sp._A16_bc60__testmultiplegenomes.RAST.CDS.3433

Subsystem: Alanine, aspartate and glutamate metabolism